# Atrazine degradation - Streptomyces atratus
KEGG pathway sata00791
Organism: Streptomyces atratus (Prokaryotes > Bacteria > Actinomycetota > Streptomyces)
Derived from the reference map by orthology, which does not show that the pathway is active here.
Only part of this genome's gene assignments is listed here.
Class: Metabolism > Xenobiotics biodegradation and metabolism

Reactions
* Urea => CO2. Urea + H2O <=> CO2 + 2 Ammonia (R00131, EC 3.5.1.5). Catalysed by urease subunit alpha: C5746_06390, C5746_18185, C5746_29370; urease subunit beta: C5746_06395; urease subunit gamma: C5746_06400; urease subunit gamma/beta: C5746_18190, ureA (C5746_29365).
* Urea => HCO3-. Urea + 2 H2O <=> HCO3- + 2 Ammonia (R13420, EC 3.5.1.5). Catalysed by urease subunit alpha: C5746_06390, C5746_18185, C5746_29370; urease subunit beta: C5746_06395; urease subunit gamma: C5746_06400; urease subunit gamma/beta: C5746_18190, ureA.
